A KEGG organism pathway
Organism: Billgrantia sulfidoxydans (Prokaryotes > Bacteria > other Gammaproteobacteria > Billgrantia)
Genes are placed on KEGG's reference pathway by orthology. The organism may not use every step.

[Reaction sequence 1 (genes listed for only part of it)]
Step 1: D-Glucose 1-phosphate => dTDP-glucose. dTTP + D-Glucose 1-phosphate <=> Diphosphate + dTDP-glucose (R02328, EC 2.7.7.24). Catalysed by glucose-1-phosphate thymidylyltransferase: rfbA (HNO51_12170).
Step 2: dTDP-glucose => dTDP-4-oxo-6-deoxy-D-glucose. dTDP-glucose <=> dTDP-4-oxo-6-deoxy-D-glucose + H2O (R06513, EC 4.2.1.46). Catalysed by dTDP-glucose 4,6-dehydratase: rfbB (HNO51_12165).
Step 3: dTDP-4-oxo-6-deoxy-D-glucose => dTDP-4-dehydro-beta-L-rhamnose. Reaction R06514. No gene is listed for this step.
Step 4: dTDP-4-dehydro-beta-L-rhamnose => dTDP-L-rhamnose. dTDP-L-rhamnose + NADP+ <=> dTDP-4-dehydro-beta-L-rhamnose + NADPH + H+ (R02777, EC 1.1.1.133). Catalysed by dTDP-4-dehydrorhamnose reductase: HNO51_18175.

[Further reactions]
* D-Glucose 1-phosphate <=> D-Glucose 6-phosphate (R08639, EC 5.4.2.2). Catalysed by phosphomannomutase / phosphoglucomutase: HNO51_02370, HNO51_11505.
* 1D-myo-Inositol 3-phosphate => myo-Inositol. 1D-myo-Inositol 3-phosphate + H2O <=> myo-Inositol + Orthophosphate (R01187, EC 3.1.3.25). Catalysed by myo-inositol-1(or 4)-monophosphatase: HNO51_10915, HNO51_17610.
* D-Glucose => D-Glucose 6-phosphate. ATP + D-Glucose <=> ADP + D-Glucose 6-phosphate (R00299, EC 2.7.1.2). Catalysed by glucokinase: glk (HNO51_15495).

[Compounds on the reference map, across all species]
D-Glucose; D-Glucose 6-phosphate; D-Glucose 1-phosphate; myo-Inositol; Streptomycin; dTDP-4-dehydro-beta-L-rhamnose; 2,4,6/3,5-Pentahydroxycyclohexanone; dTDP-glucose; Streptidine 6-phosphate; Streptomycin 6-phosphate; 1-Amino-1-deoxy-scyllo-inositol; Dihydrostreptomycin 6-phosphate; 1-Amino-1-deoxy-scyllo-inositol 4-phosphate; 1-Guanidino-1-deoxy-scyllo-inositol 4-phosphate; 1D-1-Guanidino-3-amino-1,3-dideoxy-scyllo-inositol; dTDP-L-rhamnose; dTDP-L-dihydrostreptose; 1D-myo-Inositol 3-phosphate; 1-Guanidino-1-deoxy-scyllo-inositol; 1D-1-Guanidino-1-deoxy-3-dehydro-scyllo-inositol; O-(1->4)-alpha-L-Dihydrostreptosyl-streptidine 6-phosphate; NDP-N-methyl-L-glucosamine; N1-Amidinostreptamine 6-phosphate; dTDP-4-oxo-6-deoxy-D-glucose

This pathway is Streptomycin biosynthesis - Billgrantia sulfidoxydans.
KEGG pathway hsx00521
Class: Metabolism > Biosynthesis of other secondary metabolites

Streptomycin is an aminocyclitol-aminoglycoside antibiotic produced by Streptomyces griseus. Streptomycin consists of aminocyclitol (streptidine), 6-deoxyhexose (streptose), and N-methyl-L-glucosamine moieties, which are formed by independent biosynthetic pathways. All of the moieties are derived from D-glucose. The streptidine moiety is synthesized via myo-inositol, which is then oxidized at C-1 and transaminated to give scyllo-inosamine. After phosphorylation, the compound is transamidinated by arginine. The same procedure is repeated at the C-3 position. The streptose moiety is made from D-glucose via a dTDP-glucose pathway. The exact biosynthetic route for the N-methyl-L-glucosamine moiety is unknown, though the biosynthetic gene cluster have been proposed.

[Related pathways]
* Polyketide sugar unit biosynthesis
